MapMan bin: Protein homeostasis > protein quality control
Species: Vanilla planifolia
Database: MapMan bin assignment (PLAZA 5.0)
Identifier: 19.1
Parent bin: Protein homeostasis
Child terms with annotated genes: Protein homeostasis > protein quality control > ER Quality Control (ERQC) machinery (25); Protein homeostasis > protein quality control > ribosome-associated chaperone activities (5); Protein homeostasis > protein quality control > mitochondrial Hsp70 chaperone system (6); Protein homeostasis > protein quality control > plastidial Hsp70 chaperone system (8); Protein homeostasis > protein quality control > cytosolic  Hsp70 chaperone system (21); Protein homeostasis > protein quality control > Hsp90 chaperone system (15); Protein homeostasis > protein quality control > Hsp60 chaperone system (10); Protein homeostasis > protein quality control > smallHsp holdase chaperone activities (12)

Protein homeostasis > protein quality control > ER Quality Control (ERQC) machinery (25):
- HPP92_021763
- HPP92_010427
- HPP92_025319
- HPP92_025101
- HPP92_007055
- HPP92_002617
- HPP92_018013
- HPP92_007021
- HPP92_026763
- HPP92_018438
- HPP92_025091
- HPP92_004679
- HPP92_015450
- HPP92_025306
- HPP92_015204
- HPP92_002678
- HPP92_000271
- HPP92_026674
- HPP92_010392
- HPP92_016091
- HPP92_007038
- HPP92_016947
- HPP92_013322
- HPP92_012800
- HPP92_017566

Protein homeostasis > protein quality control > ribosome-associated chaperone activities (5):
HPP92_006695, HPP92_007014, HPP92_009477, HPP92_025314, HPP92_028185

Protein homeostasis > protein quality control > mitochondrial Hsp70 chaperone system (6):
HPP92_008358, HPP92_020521, HPP92_025413, HPP92_014393, HPP92_003834, HPP92_004271

Protein homeostasis > protein quality control > plastidial Hsp70 chaperone system (8):
HPP92_023181 HPP92_011730 HPP92_017471 HPP92_015869 HPP92_024342 HPP92_017056 HPP92_006244 HPP92_005741

Protein homeostasis > protein quality control > cytosolic  Hsp70 chaperone system (21):
HPP92_002472, HPP92_003387, HPP92_006643, HPP92_007376, HPP92_007679, HPP92_008534, HPP92_012586, HPP92_012588, HPP92_014309, HPP92_015044, HPP92_017718, HPP92_018627, HPP92_018869, HPP92_019545, HPP92_020372, HPP92_021667, HPP92_022368, HPP92_023751, HPP92_024150, HPP92_024196, HPP92_027000

Protein homeostasis > protein quality control > Hsp90 chaperone system (15):
- HPP92_002527
- HPP92_009818
- HPP92_011574
- HPP92_012676
- HPP92_012933
- HPP92_016486
- HPP92_016500
- HPP92_017980
- HPP92_018238
- HPP92_018639
- HPP92_018924
- HPP92_018932
- HPP92_018933
- HPP92_026711
- HPP92_027265

Protein homeostasis > protein quality control > Hsp60 chaperone system (10):
HPP92_019287 HPP92_025061 HPP92_014705 HPP92_010942 HPP92_013909 HPP92_025708 HPP92_020886 HPP92_005496 HPP92_015165 HPP92_020880

Protein homeostasis > protein quality control > smallHsp holdase chaperone activities (12):
- HPP92_000867
- HPP92_002376
- HPP92_005991
- HPP92_007342
- HPP92_008785
- HPP92_009633
- HPP92_013099
- HPP92_013109
- HPP92_016117
- HPP92_019998
- HPP92_022253
- HPP92_027603
